Nucleotide Salvage Pathway in Thermodesulfovibrio thiophilus DSM 17215
Subsystem of EMBL GEMs Thermodesulfovibrio thiophilus DSM 17215, a genome-scale metabolic model of Thermodesulfovibrio thiophilus DSM 17215. It holds 61 reactions and 27 genes.
The model file names no subsystems; reactions are grouped by the subsystem or pathway that their identifiers have in BiGG, VMH, KEGG or MetaCyc, so a group may be only a fragment of its pathway.

- Adenine + H+ + H2O → Hypoxanthine + Ammonium in the cytosol. Adenine deaminase (EC 3.5.4.2), encoded by WP_028845437.1.
- Hypoxanthine + 5-Phospho-alpha-D-ribose 1-diphosphate → IMP + Diphosphate in the cytosol. Hypoxanthine phosphoribosyltransferase (Hypoxanthine) (EC 2.4.2.8), encoded by WP_028845310.1.
- Deoxyinosine + Phosphate ⇌ 2-Deoxy-D-ribose 1-phosphate + Hypoxanthine in the cytosol. Purine-nucleoside phosphorylase (Deoxyinosine) (EC 2.4.2.4), no gene assigned.
- Deoxyuridine + Phosphate ⇌ 2-Deoxy-D-ribose 1-phosphate + Uracil in the cytosol. Deoxyuridine phosphorylase (EC 2.4.2.4), no gene assigned.
- 5-Phospho-alpha-D-ribose 1-diphosphate + Uracil → Diphosphate + UMP in the cytosol. Uracil phosphoribosyltransferase (EC 2.4.2.9), encoded by WP_038064921.1.
- ATP + UMP ⇌ ADP + UDP in the cytosol. UMP kinase (EC 2.7.4.4), encoded by WP_028844264.1 or WP_028845410.1.
- AMP + ATP ⇌ 2 ADP in the cytosol. Adenylate kinase (EC 2.7.4.3), encoded by WP_028844956.1.
- AMP + GTP ⇌ ADP + GDP in the cytosol. Adentylate kinase (GTP) (EC 2.7.4.4), encoded by WP_028844956.1.
- Adenosine + ATP → ADP + AMP + H+ in the cytosol. Adenosine kinase (EC 2.7.1.74), encoded by WP_028844956.1.
- Adenine + 5-Phospho-alpha-D-ribose 1-diphosphate → AMP + Diphosphate in the cytosol. Adenine phosphoribosyltransferase (EC 2.4.2.8), encoded by WP_028845310.1.
- 2 ATP + H+ → P1,P4-Bis(5'-adenosyl) tetraphosphate + Diphosphate in the cytosol. Ap4A synthetase (EC 2.7.7), encoded by WP_028845168.1.
- P1,P4-Bis(5'-adenosyl) tetraphosphate + H2O → 2 ADP + 2 H+ in the cytosol. Ap4A hydrolase (EC 3.6.1.41), no gene assigned.
- ATP + H+ + H2O → ITP + Ammonium in the cytosol. ATP amine hydrolysis (spontaneous) (EC 3.5.4.18), spontaneous (no gene).
- AMP + ITP ⇌ ADP + IDP in the cytosol. Adentylate kinase (ITP), encoded by WP_028844956.1.
- H2O + ITP → H+ + IMP + Diphosphate in the cytosol. Nucleoside triphosphate pyrophosphorylase (itp) (EC 3.6.1.8), encoded by WP_028844802.1.
- Cytosine + H+ + H2O → Ammonium + Uracil in the cytosol. Cytosine deaminase (EC 3.5.4.1), encoded by WP_083962505.1.
- ATP + CMP ⇌ ADP + CDP in the cytosol. Cytidylate kinase (CMP) (EC 2.7.4.25), encoded by WP_028844264.1.
- ATP + CDP ⇌ ADP + CTP in the cytosol. Nucleoside-diphosphate kinase (ATP:CDP) (EC 2.7.4.6), encoded by WP_028844172.1.
- CTP + H2O → CMP + H+ + Diphosphate in the cytosol. Nucleoside triphosphate pyrophosphorylase (ctp) (EC 3.6.1.8), encoded by WP_028844802.1.
- CDP + Reduced thioredoxin → DCDP + H2O + Oxidized thioredoxin in the cytosol. Ribonucleoside-diphosphate reductase (CDP) (EC 1.17.4.1), encoded by WP_028844303.1 or WP_028845196.1.
- ATP + DCMP ⇌ ADP + DCDP in the cytosol. Cytidylate kinase (dCMP) (EC 2.7.4.25), encoded by WP_028844264.1.
- ATP + DCDP ⇌ ADP + DCTP in the cytosol. Nucleoside-diphosphate kinase (ATP:dCDP) (EC 2.7.4.6), encoded by WP_028844172.1.
- DCTP + H+ + H2O → DUTP + Ammonium in the cytosol. DCTP deaminase (EC 3.5.4.13), encoded by WP_028845523.1.
- DUTP + H2O → DUMP + H+ + Diphosphate in the cytosol. DUTP diphosphatase (EC 3.6.1.23), encoded by WP_028844802.1.
- DUMP + 5,10-Methylenetetrahydrofolate → 7,8-Dihydrofolate + DTMP in the cytosol. Thymidylate synthase (EC 2.1.1.45), encoded by WP_028844658.1 or WP_083962517.1.
- ATP + DTMP ⇌ ADP + DTDP in the cytosol. DTMP kinase (EC 2.7.4.9), encoded by WP_028844454.1.
- ATP + DTDP ⇌ ADP + DTTP in the cytosol. Nucleoside-diphosphate kinase (ATP:dTDP) (EC 2.7.4.6), encoded by WP_028844172.1.
- DTTP + H2O → DTMP + H+ + Diphosphate in the cytosol. Nucleoside triphosphate pyrophosphorylase (dttp) (EC 3.6.1.19), encoded by WP_028844802.1.
- ATP + DUMP ⇌ ADP + DUDP in the cytosol. Uridylate kinase (dUMP) (EC 2.7.4.9), encoded by WP_028844264.1 or WP_028844454.1.
- ATP + DUDP ⇌ ADP + DUTP in the cytosol. Nucleoside-diphosphate kinase (ATP:dUDP) (EC 2.7.4.6), encoded by WP_028844172.1.
- DCTP + H2O → DCMP + H+ + Diphosphate in the cytosol. Nucleoside triphosphate pyrophosphorylase (dctp) (EC 3.6.1.65), encoded by WP_028844802.1.
- 2 GTP → 2 Diphosphate + Cyclic diguanosine monophosphate in the cytosol. Diguanylate cyclase, encoded by WP_028844089.1 or WP_028845302.1 or WP_051178733.1 or WP_051178788.1 or WP_051179162.1 or WP_083962543.1.
- ATP + Deoxyuridine → ADP + DUMP + H+ in the cytosol. Deoxyuridine kinase (ATP:Deoxyuridine) (EC 2.7.1.21), no gene assigned.
- GTP + H+ + H2O → Ammonium + XTP in the cytosol. GTP amine hydrolysis (spontaneous), spontaneous (no gene).
- H2O + XTP → H+ + Diphosphate + Xanthosine 5'-phosphate in the cytosol. Nucleoside triphosphate pyrophosphorylase (xtp) (EC 3.6.1.66), encoded by WP_028844955.1.
- Guanine + 5-Phospho-alpha-D-ribose 1-diphosphate → GMP + Diphosphate in the cytosol. Guanine phosphoribosyltransferase (EC 2.4.2.8), encoded by WP_028845310.1.
- ATP + GMP ⇌ ADP + GDP in the cytosol. Guanylate kinase (GMP:ATP) (EC 2.7.4.8), encoded by WP_038065148.1.
- H2O + 5-Phosphoguanylyl(3->5)guanosine → 2 GMP + H+ in the cytosol. Linear diguanylate phosphodiesterase, no gene assigned.
- ATP + GDP ⇌ ADP + GTP in the cytosol. Nucleoside-diphosphate kinase (ATP:GDP) (EC 2.7.4.6), encoded by WP_028844172.1.
- ATP + UDP ⇌ ADP + UTP in the cytosol. Nucleoside-diphosphate kinase (ATP:UDP) (EC 2.7.4.6), encoded by WP_028844172.1.
- H2O + UTP → H+ + Diphosphate + UMP in the cytosol. Nucleoside triphosphate pyrophosphorylase (utp) (EC 3.6.1.8), encoded by WP_028844802.1.
- ATP + H+ + Nicotinate D-ribonucleotide ⇌ Deamino-NAD+ + Diphosphate in the cytosol. Nicotinate-nucleotide adenylyltransferase (EC 2.7.7.18), encoded by WP_028844418.1.
- GTP + H2O → GMP + H+ + Diphosphate in the cytosol. Nucleoside triphosphate pyrophosphorylase (gtp) (EC 3.6.1.8), encoded by WP_028844802.1.
- ATP + H2O → AMP + H+ + Diphosphate in the cytosol. Nucleoside triphosphate pyrophosphorylase (atp) (EC 3.6.1.8), encoded by WP_028844802.1.
- Phosphate + Xanthosine ⇌ Alpha-D-Ribose 1-phosphate + Xanthine in the cytosol. Purine-nucleoside phosphorylase (Xanthosine) (EC 2.4.2.1), no gene assigned.
- H2O + NAD+ + Xanthine → H+ + NADH + Urate in the cytosol. Xanthine dehydrogenase (EC 1.17.1.4), no gene assigned.
- 5-Phospho-alpha-D-ribose 1-diphosphate + Xanthine → Diphosphate + Xanthosine 5'-phosphate in the cytosol. Xanthine phosphoribosyltransferase (EC 2.4.2.8), encoded by WP_028845310.1.
- H+ + Phosphoenolpyruvate + UDP → Pyruvate + UTP in the cytosol. Pyruvate kinase(2) (EC 2.7.1.40), no gene assigned.
- ADP + Reduced thioredoxin → DADP + H2O + Oxidized thioredoxin in the cytosol. Ribonucleoside-diphosphate reductase (ADP) (EC 1.17.4.1), encoded by WP_028844303.1 or WP_028845196.1.
- ATP + DAMP ⇌ ADP + DADP in the cytosol. Deoxyadenylate kinase (EC 2.7.4.3), encoded by WP_028844078.1 or WP_028844956.1.
- ATP + DADP ⇌ ADP + DATP in the cytosol. Nucleoside-diphosphate kinase (ATP:dADP) (EC 2.7.4.6), encoded by WP_028844172.1.
- DATP + H+ + H2O → DITP + Ammonium in the cytosol. DATP amine hydrolysis (spontaneous), spontaneous (no gene).
- DITP + H2O → DIMP + H+ + Diphosphate in the cytosol. Nucleoside triphosphate pyrophosphorylase (ditp) (EC 3.6.1.66), encoded by WP_028844802.1 or WP_028844955.1.
- DIMP + H2O → Deoxyinosine + Phosphate in the cytosol. 5'-nucleotidase (dIMP), no gene assigned.
- DATP + H2O → DAMP + H+ + Diphosphate in the cytosol. Nucleoside triphosphate pyrophosphorylase (datp) (EC 3.6.1.19), encoded by WP_028844802.1.
- GDP + Reduced thioredoxin → DGDP + H2O + Oxidized thioredoxin in the cytosol. Ribonucleoside-diphosphate reductase (GDP) (EC 1.17.4.1), encoded by WP_028844303.1 or WP_028845196.1.
- ATP + DGMP ⇌ ADP + DGDP in the cytosol. Deoxyguanylate kinase (dGMP:ATP) (EC 2.7.4.8), encoded by WP_038065148.1.
- ATP + DGDP ⇌ ADP + DGTP in the cytosol. Nucleoside-diphosphate kinase (ATP:dGDP) (EC 2.7.4.6), encoded by WP_028844172.1.
- DGTP + H2O → DGMP + H+ + Diphosphate in the cytosol. Nucleoside triphosphate pyrophosphorylase (dgtp) (EC 3.6.1.19), encoded by WP_028844802.1.
- DGTP + H2O → Deoxyguanosine + Inorganic triphosphate in the cytosol. Nucleoside triphosphate tripolyhydrolase (EC 3.1.5.1), encoded by WP_028845649.1.
- Reduced thioredoxin + UDP → DUDP + H2O + Oxidized thioredoxin in the cytosol. Ribonucleoside-diphosphate reductase (UDP) (EC 1.17.4.1), encoded by WP_028844303.1 or WP_028845196.1.